Pathway: Exopolysaccharide biosynthesis - Halioglobus maricola
KEGG pathway halc00543
Organism: Halioglobus maricola (Prokaryotes > Bacteria > other Gammaproteobacteria > Halioglobus)
The steps and any description are KEGG's general ones. This genome's genes are matched to them by orthology.
Class: Metabolism > Glycan biosynthesis and metabolism

Extracellular polysaccharides or exopolysaccharides (EPS) are diverse macromolecules synthesized by microorganisms and secreted into the surrounding environment. Major parts of biofilms for bacterial communities are formed by exopolysaccharides, such as colonic acid, alginate, Psl polysaccharide, poly-N-acetyl-glucosamine and vibrio polysaccharide. Other examples of EPSs include amylovoran and stewartan in plant-pathogenic bacteria, as well as industrially used xanthan.

Genes:
- EY643_02590: undecaprenyl/decaprenyl-phosphate alpha-N-acetylglucosaminyl 1-phosphate transferase [K02851; EC 2.7.8.33, 2.7.8.35]
- EY643_02535: glycosyltransferase [K02852; EC 2.4.1.180]
- EY643_18540: serine O-acetyltransferase [K00640; EC 2.3.1.30]
